Organism: Carica papaya
Source: MapMan bin assignment (PLAZA 5.0)

Genes assigned to this bin (1):
- Cpa.g.sc13.282

MapMan bin: RNA processing > pre-mRNA splicing > U2-type-intron-specific major spliceosome > U2 small nuclear ribonucleoprotein particle (snRNP) > pre-mRNA splicing factor (SF1)
Identifier: 16.2.1.2.9
Parent bin: RNA processing > pre-mRNA splicing > U2-type-intron-specific major spliceosome > U2 small nuclear ribonucleoprotein particle (snRNP)
